Isomerases: isomerases altering macromolecular conformation (EC 5.6) in the metabolic network rhea_SALTY of Salmonella typhimurium (strain LT2 / SGSC1412 / ATCC 700720)

- ADP + H(+) + phosphate <=> ATP + H2O [generic compartment 1]. Genes: dinG or dnaB or pduG or pduH or recQ or rep or rhlB or ruvB or uvrD. EC 5.6.2.4, 5.6.2.3, 3.6.4.13
